Organism: Arenimonas caeni. Proteins placed by automatic annotation (unreviewed entries).

Sub-pathway: L-tryptophan from chorismate
Step 1 of 5: anthranilate synthase (EC 4.1.3.27). Genes: trpE (C6N40_08030, A0A2P6M8M9)
  chorismate + L-glutamine = anthranilate + pyruvate + L-glutamate + H(+) [RHEA:21732]
Step 2 of 5: anthranilate phosphoribosyltransferase (EC 2.4.2.18). Genes: trpD (C6N40_08050, A0A2P6M8K6)
  N-(5-phospho-beta-D-ribosyl)anthranilate + diphosphate = 5-phospho-alpha-D-ribose 1-diphosphate + anthranilate [RHEA:11768]
Step 3 of 5: phosphoribosylanthranilate isomerase (EC 5.3.1.24). Genes: trpF (C6N40_06250, A0A2P6M9Z1)
  N-(5-phospho-beta-D-ribosyl)anthranilate = 1-(2-carboxyphenylamino)-1-deoxy-D-ribulose 5-phosphate [RHEA:21540]
Step 4 of 5: indole-3-glycerol-phosphate synthase (EC 4.1.1.48). Genes: trpC (C6N40_08060, A0A2P6M8L7)
  1-(2-carboxyphenylamino)-1-deoxy-D-ribulose 5-phosphate + H(+) = (1S,2R)-1-C-(indol-3-yl)glycerol 3-phosphate + CO2 + H2O [RHEA:23476]
Step 5 of 5: tryptophan synthase (EC 4.2.1.20). Genes: trpA (C6N40_06260, A0A2P6M9Y0), trpB (C6N40_06255, A0A2P6MA21)
  (1S,2R)-1-C-(indol-3-yl)glycerol 3-phosphate + L-serine = D-glyceraldehyde 3-phosphate + L-tryptophan + H2O [RHEA:10532]

Pathway: L-tryptophan biosynthesis (amino-acid biosynthesis) in Arenimonas caeni.
